RNA processing > pre-mRNA splicing > spliceosome-associated non-snRNP MOS4-associated complex (MAC) > associated components > component ISY1/MAC8
Lolium perenne, MapMan bin assignment (PLAZA 5.0)

Identifier: 16.2.5.2.4
Parent bin: RNA processing > pre-mRNA splicing > spliceosome-associated non-snRNP MOS4-associated complex (MAC) > associated components

Genes assigned to this bin (1):
- V3.Lp_chr6_0G11170
